76258.3 (emmamglass/ProbioticsAndWomensHealth): Pyrimidine metabolism
Organism: Vibrio rumoiensis
73 reactions and 58 genes.
The model file names no subsystems; reactions are grouped by the subsystem or pathway that their identifiers have in BiGG, VMH, KEGG or MetaCyc, so a group may be only a fragment of its pathway.
Gene identifiers with a prefix, such as cyl:AA637_07780, appear to be sequence matches in KEGG and can belong to other species.

1. 5'-Nucleotidase (Dcmp) (rxn29952_c), EC 3.1.3.-, 3.1.3.5
   dCMP + H2O -> Phosphate + Deoxycytidine  (cytosol)
   Genes: cyl:AA637_07780 or vna:PN96_01100 or xne:XNC1_p0063 or van:VAA_01644 or glp:Glo7428_3943 or bih:BIP78_1623 or vta:A1990 or vqi:CCZ37_09435 or vex:VEA_000783

2. Deoxycytidine aminohydrolase (rxn01800_c), EC 3.5.4.14, 3.5.4.5
   Deoxycytidine + H2O + H+ <-> Deoxyuridine + NH3  (cytosol)
   Genes: vvy:VV1962

3. deoxyuridine:orthophosphate 2-deoxy-D-ribosyltransferase (rxn01799_c), EC 2.4.2.1, 2.4.2.23, 2.4.2.3
   Phosphate + Deoxyuridine <-> Uracil + deoxyribose-1-phosphate  (cytosol)
   Genes: vtu:IX91_12210 or vsh:BSZ05_01055 or apv:Apar_0977 or vsh:BSZ05_09745

4. Uridine:Phosphate Alpha-D-Ribosyltransferase (rxn01366_c), EC 2.4.2.2, 2.4.2.3
   Phosphate + Uridine <-> Uracil + Ribose 1-phosphate  (cytosol)
   Genes: vsh:BSZ05_01055 or vtu:IX91_17340

5. UMP diphosphorylase (rxn29942_c), EC 2.4.2.9
   Uracil + PRPP -> PPi + H+ + UMP  (cytosol)
   Genes: vnl:D3H41_12405

6. Rxnqt-4150 (rxn31059_c), EC 3.1.3.5
   H2O + UMP -> Phosphate + Uridine  (cytosol)
   Genes: cyl:AA637_07780 or vna:PN96_01100 or van:VAA_01644 or glp:Glo7428_3943 or bih:BIP78_1623 or vqi:CCZ37_09435 or vex:VEA_000783

7. Cytidine Deaminase (rxn33463_c), EC 3.5.4.5
   Cytidine + H2O + H+ <-> Uridine + NH3  (cytosol)
   Genes: vvy:VV1962

8. ITP:uridine 5'-phosphotransferase (rxn00715_c), EC 2.7.1.48
   ITP + Uridine <-> IDP + H+ + UMP  (cytosol)
   Genes: ial:IALB_0134 or vvy:VV1261

9. ITP:cytidine 5'-phosphotransferase (rxn00707_c), EC 2.7.1.48
   ITP + Cytidine <-> CMP + H+ + IDP  (cytosol)
   Genes: ial:IALB_0134 or vvy:VV1261

10. dUTP:uridine 5'-phosphotransferase (rxn01679_c), EC 2.7.1.48
   Uridine + dUTP <-> dUDP + H+ + UMP  (cytosol)
   Genes: ial:IALB_0134 or vvy:VV1261

11. dGTP:uridine 5'-phosphotransferase (rxn01370_c), EC 2.7.1.48
   dGTP + Uridine <-> H+ + UMP + dGDP  (cytosol)
   Genes: ial:IALB_0134 or vvy:VV1261

12. GTP:uridine 5'-phosphotransferase (rxn38833_c), EC 2.7.1.48
   GTP + Uridine <-> GDP + H+ + UMP  (cytosol)
   Genes: ial:IALB_0134 or vvy:VV1261

13. UTP:uridine 5'-phosphotransferase (rxn00712_c), EC 2.7.1.48
   UTP + Uridine <-> UDP + H+ + UMP  (cytosol)
   Genes: ial:IALB_0134 or vvy:VV1261

14. dCTP:uridine 5'-phosphotransferase (rxn01674_c), EC 2.7.1.48
   Uridine + dCTP <-> H+ + UMP + dCDP  (cytosol)
   Genes: ial:IALB_0134 or vvy:VV1261

15. dTTP:uridine 5'-phosphotransferase (rxn01516_c), EC 2.7.1.48
   Uridine + TTP <-> H+ + UMP + dTDP  (cytosol)
   Genes: ial:IALB_0134 or vvy:VV1261

16. ATP:uridine 5'-phosphotransferase (rxn38831_c), EC 2.7.1.48
   ATP + Uridine <-> ADP + H+ + UMP  (cytosol)
   Genes: ial:IALB_0134 or vvy:VV1261

17. dATP:uridine 5'-phosphotransferase (rxn01129_c), EC 2.7.1.48
   dATP + Uridine <-> H+ + UMP + dADP  (cytosol)
   Genes: ial:IALB_0134 or vvy:VV1261

18. Ump Kinase (rxn32095_c), EC 2.7.4.14, 2.7.4.22, 2.7.4.4
   ATP + H+ + UMP <-> ADP + UDP  (cytosol)
   Genes: vsh:BSZ05_02845 or vcc:FAZ90_09820

19. dATP:cytidine 5'-phosphotransferase (rxn01128_c), EC 2.7.1.48
   dATP + Cytidine <-> CMP + H+ + dADP  (cytosol)
   Genes: ial:IALB_0134 or vvy:VV1261

20. dTTP:cytidine 5'-phosphotransferase (rxn01515_c), EC 2.7.1.48
   TTP + Cytidine <-> dTDP + CMP + H+  (cytosol)
   Genes: ial:IALB_0134 or vvy:VV1261

21. Dtdp Phosphotransferase (rxn32898_c), EC 2.7.4.6
   ATP + dTDP <-> ADP + TTP  (cytosol)
   Genes: vch:VC0756

22. Thymidylate Kinase (rxn33672_c), EC 2.7.4.12, 2.7.4.13, 2.7.4.9
   ATP + H+ + dTMP <-> ADP + dTDP  (cytosol)
   Genes: vmi:AL543_19355

23. dCTP:cytidine 5'-phosphotransferase (rxn01705_c), EC 2.7.1.48
   dCTP + Cytidine <-> dCDP + CMP + H+  (cytosol)
   Genes: ial:IALB_0134 or vvy:VV1261

24. Dcdp Phosphotransferase (rxn32308_c), EC 2.7.4.6
   ATP + dCDP <-> ADP + dCTP  (cytosol)
   Genes: vch:VC0756

25. Dctp Deaminase (rxn32567_c), EC 3.5.4.13
   H2O + H+ + dCTP <-> NH3 + dUTP  (cytosol)
   Genes: pds:CAY62_09030

26. Dutp Pyrophosphatase (rxn32257_c), EC 3.6.1.19, 3.6.1.23
   dUTP + H2O -> dUMP + PPi + 2 H+  (cytosol)
   Genes: pbq:C3V37_07720 or vsa:VSAL_I0538 or gct:GC56T3_0826 or vbr:A6E01_12370 or aaxa:NCTC10138_00612

27. 5'-Nucleotidase (Dump) (rxn29956_c), EC 3.1.3.5
   H2O + dUMP -> Phosphate + Deoxyuridine  (cytosol)
   Genes: cyl:AA637_07780 or vna:PN96_01100 or xne:XNC1_p0063 or van:VAA_01644 or glp:Glo7428_3943 or bih:BIP78_1623 or vta:A1990 or vqi:CCZ37_09435 or vex:VEA_000783

28. ATP:deoxyuridine 5'-phosphotransferase (rxn01518_c), EC 2.7.1.21
   ATP + Deoxyuridine <-> ADP + H+ + dUMP  (cytosol)
   Genes: vpa:VP1151

29. 5,10-Methylenetetrahydrofolate:dUMP C-methyltransferase (rxn32556_c), EC 2.1.1.45
   5-10-Methylenetetrahydrofolate + dUMP -> dTMP + Dihydrofolate  (cytosol)
   Genes: vco:VC0395_A0207

30. 5'-nucleotidase (dTMP) (rxn29955_c), EC 3.1.3.35, 3.1.3.5
   dTMP + H2O -> Thymidine + Phosphate  (cytosol)
   Genes: cyl:AA637_07780 or vna:PN96_01100 or xne:XNC1_p0063 or van:VAA_01644 or glp:Glo7428_3943 or bih:BIP78_1623 or vta:A1990 or vqi:CCZ37_09435 or vex:VEA_000783

31. Thymidine:Phosphate Deoxy-Alpha-D-Ribosyltransferase (rxn01146_c), EC 2.4.2.2, 2.4.2.4
   Phosphate + Thymidine <-> Thymine + deoxyribose-1-phosphate  (cytosol)
   Genes: vtu:IX91_12210 or vtu:IX91_17340

32. 5-Methylcytosine aminohydrolase (rxn01025_c), EC 3.5.4.1
   5-Methylcytosine + H2O + H+ <-> Thymine + NH3  (cytosol)
   Genes: vnl:D3H41_20420

33. ATP:thymidine 5'-phosphotransferase (rxn01143_c), EC 2.7.1.21
   Thymidine + ATP <-> dTMP + ADP + H+  (cytosol)
   Genes: vpa:VP1151

34. ATP:dUMP phosphotransferase (rxn30447_c), EC 2.7.4.4, 2.7.4.9
   ATP + H+ + dUMP <-> ADP + dUDP  (cytosol)
   Genes: vmi:AL543_19355

35. dUTP:cytidine 5'-phosphotransferase (rxn01706_c), EC 2.7.1.48
   dUTP + Cytidine <-> CMP + H+ + dUDP  (cytosol)
   Genes: ial:IALB_0134 or vvy:VV1261

36. Dudp Phosphotransferase (rxn33340_c), EC 2.7.4.6
   ATP + dUDP <-> ADP + dUTP  (cytosol)
   Genes: vch:VC0756

37. 2'-Deoxyuridine 5'-diphosphate:oxidized-thioredoxin (rxn30431_c), EC 1.17.4.1
   UDP + trdrd <-> H2O + dUDP + trdox  (cytosol)
   Genes: vni:VIBNI_A2053 or vni:VIBNI_A2054

38. Thioredoxin Reductase (Nadph) (rxn32758_c), EC 1.6.4.5, 1.8.1.9
   trdox + NADPH + H+ <-> trdrd + NADP  (cytosol)
   Genes: vsc:VSVS12_01926 or chy:CHY_0560 or myv:G155_14230 or pto:PTO0734 or hlr:HALLA_16110 or hru:Halru_2144

39. 2'-Deoxycytidine diphosphate:oxidized-thioredoxin 2'-oxidoreductase (rxn30430_c), EC 1.17.4.1
   CDP + trdrd <-> H2O + dCDP + trdox  (cytosol)
   Genes: vni:VIBNI_A2053 or vni:VIBNI_A2054

40. Cytidylate Kinase (rxn28376_c), EC 2.7.4.14, 2.7.4.25
   ATP + H+ + dCMP <-> ADP + dCDP  (cytosol)
   Genes: vcc:FAZ90_09820

41. dGTP:cytidine 5'-phosphotransferase (rxn01510_c), EC 2.7.1.48
   dGTP + Cytidine <-> CMP + H+ + dGDP  (cytosol)
   Genes: ial:IALB_0134 or vvy:VV1261

42. Cytidine:orthophosphate alpha-D-ribosyltransferase (rxn01648_c), EC 2.4.2.2
   Cytosine + Ribose 1-phosphate -> Phosphate + Cytidine  (cytosol)
   Genes: vtu:IX91_17340

43. UTP:cytidine 5'-phosphotransferase (rxn00368_c), EC 2.7.1.48
   UTP + Cytidine <-> UDP + CMP + H+  (cytosol)
   Genes: ial:IALB_0134 or vvy:VV1261

44. ATP:cytidine 5'-phosphotransferase (rxn00365_c), EC 2.7.1.-, 2.7.1.213, 2.7.1.48
   ATP + Cytidine <-> ADP + CMP + H+  (cytosol)
   Genes: ial:IALB_0134 or vvy:VV1261

45. GTP:cytidine 5'-phosphotransferase (rxn00369_c), EC 2.7.1.-, 2.7.1.48
   GTP + Cytidine <-> GDP + CMP + H+  (cytosol)
   Genes: ial:IALB_0134 or vvy:VV1261

46. 2',3'-Cyclic UMP 3'-nucleotidohydrolase (rxn19341_c), EC 3.1.4.16
   2',3'-Cyclic UMP + H2O <-> 3'-UMP + H+  (cytosol)
   Genes: cyl:AA637_07780 or glp:Glo7428_3943 or vch:VC2562

47. 3'-nucleotidase (3'-UMP) (rxn17767_c), EC 3.1.3.6
   H2O + 3'-UMP -> Phosphate + Uridine  (cytosol)
   Genes: cyl:AA637_07780 or glp:Glo7428_3943 or vch:VC2562

48. Cytidine-5'-Monophosphate Phosphohydrolase (rxn32982_c), EC 3.1.3.5, 3.1.3.91
   H2O + CMP -> Phosphate + Cytidine  (cytosol)
   Genes: cyl:AA637_07780 or vna:PN96_01100 or van:VAA_01644 or glp:Glo7428_3943 or bih:BIP78_1623 or vqi:CCZ37_09435 or vex:VEA_000783

49. 2',3'-Cyclic CMP 3'-nucleotidohydrolase (rxn19340_c), EC 3.1.4.16
   2',3'-Cyclic CMP + H2O <-> 3'-CMP + H+  (cytosol)
   Genes: cyl:AA637_07780 or glp:Glo7428_3943 or vch:VC2562

50. 3'-nucleotidase (3'-cMP) (rxn17766_c), EC 3.1.3.6
   H2O + 3'-CMP -> Phosphate + Cytidine  (cytosol)
   Genes: cyl:AA637_07780 or glp:Glo7428_3943 or vch:VC2562

51. CARBPSYN-RXN (rxn38060_c), EC 6.3.5.5
   H2O + 2 ATP + L-Glutamine + H2CO3 -> 2 ADP + Phosphate + L-Glutamate + 2 H+ + Carbamoylphosphate  (cytosol)
   Genes: haxi:HAALTHF_04080n or vta:A2644 or vpa:VP0471

52. ASPCARBTRANS-RXN (rxn35448_c), EC 2.1.3.2
   Carbamoylphosphate + L-Aspartate -> N-Carbamoyl-L-aspartate + Phosphate + H+  (cytosol)
   Genes: vni:VIBNI_A3125 or vsp:VS_2741

53. Dihydroorotase (rxn35449_c), EC 3.5.2.3
   H+ + N-Carbamoyl-L-aspartate <-> H2O + S-Dihydroorotate  (cytosol)
   Genes: vna:PN96_23080

54. (S)-dihydroorotate:quinone oxidoreductase (rxn31423_c), EC 1.3.5.2
   S-Dihydroorotate + Chinone <-> Orotate + Quinol  (cytosol)
   Genes: vfl:AL536_13665

55. OPRT (rxn38243_c), EC 2.4.2.10
   Orotidylic acid + PPi + H+ <-> PRPP + Orotate  (cytosol)
   Genes: vna:PN96_12465

56. (S)-Dihydroorotate:Nad+ Oxidoreductase (rxn01361_c), EC 1.3.1.14, 1.3.3.2
   NAD + S-Dihydroorotate <-> NADH + H+ + Orotate  (cytosol)
   Genes: dpm:FNV33_07795

57. ATP:pseudouridine 5'-phosphotransferase (rxn02375_c), EC 2.7.1.83
   Pseudouridine + ATP <-> Pseudouridine 5'-phosphate + ADP + H+  (cytosol)
   Genes: scd:Spica_1543

58. ATP:UDP phosphotransferase (rxn33550_c), EC 2.7.4.6
   ATP + UDP <-> ADP + UTP  (cytosol)
   Genes: vch:VC0756

59. CTP synthase (rxn33242_c), EC 6.3.4.2
   H2O + ATP + L-Glutamine + UTP -> ADP + Phosphate + L-Glutamate + CTP + 2 H+  (cytosol)
   Genes: vsc:VSVS12_02640 or hhm:BN341_18130

60. ATP:CDP phosphotransferase (rxn32981_c), EC 2.7.4.6
   CDP + ATP <-> ADP + CTP  (cytosol)
   Genes: vch:VC0756

61. Ctp Diphosphohydrolase (Diphosphate-Forming) (rxn00367_c), EC 3.6.1.-, 3.6.1.65, 3.6.1.8
   CTP + H2O -> PPi + CMP + 2 H+  (cytosol)
   Genes: vfl:AL536_08030

62. CTP aminohydrolase (rxn00407_c), EC 3.5.4.13
   H2O + CTP + H+ <-> NH3 + UTP  (cytosol)
   Genes: pds:CAY62_09030

63. Utp:Ammonia Ligase (Adp-Forming) (rxn32058_c), EC 6.3.4.2
   ATP + NH3 + UTP -> ADP + Phosphate + CTP + 2 H+  (cytosol)
   Genes: vsc:VSVS12_02640 or hhm:BN341_18130

64. Uridine triphosphate pyrophosphohydrolase (rxn00463_c), EC 3.6.1.19, 3.6.1.8
   H2O + UTP -> PPi + 2 H+ + UMP  (cytosol)
   Genes: vfl:AL536_08030

65. Atp:2'-Deoxy-5-Hydroxymethylcytidine-5'-Diphosphate Phosphotransferase (rxn00107_c), EC 2.7.4.6
   2'-Deoxy-5-hydroxymethylcytidine-5'-diphosphate + ATP <-> 2'-Deoxy-5-hydroxymethylcytidine-5'-triphosphate + ADP  (cytosol)
   Genes: vch:VC0756

66. (Z)-3-ureidoacrylate-peracid amidohydrolase (rxn16794_c), EC 3.5.1.-, 3.5.1.110
   (2Z)-3-(carbamoylamino)prop-2-eneperoxoic acid + H2O <-> (2Z)-3-aminoprop-2-eneperoxoic acid + H+ + Carbamate  (cytosol)
   Genes: pri:PRIO_2645

67. Ureidoacrylate Amidohydrolase (rxn16826_c), EC 3.5.1.110
   (2Z)-3-(carbamoylamino)prop-2-enoate + H2O -> (2Z)-3-aminoprop-2-enoate + H+ + Carbamate  (cytosol)
   Genes: pri:PRIO_2645

68. Udpglucose Pyrophosphohydrolase (rxn29978_c), EC 3.6.1.45, 3.6.1.8, 3.6.1.9
   H2O + UDP-glucose -> 2 H+ + Glucose-1-phosphate + UMP  (cytosol)
   Genes: vfl:AL536_08030

69. Cytidylate Kinase (rxn27766_c), EC 2.7.4.14, 2.7.4.25
   ATP + CMP + H+ <-> ADP + CDP  (cytosol)
   Genes: vcc:FAZ90_09820

70. 3-Hydroxypropionate:Nadp+ Oxidoreductase (rxn16149_c), EC 1.1.1.-, 1.1.1.298
   Hydracrylic acid + NADP <-> NADPH + H+ + 3-Oxopropanoate  (cytosol)
   Genes: ppw:PputW619_0542 or fpf:DCC35_06370

71. Cytidine-5'-Monophosphate Phosphoribohydrolase (rxn15049_c), EC 3.2.2.10
   H2O + CMP <-> Cytosine + alpha-D-Ribose 5-phosphate  (cytosol)
   Genes: vsh:BSZ05_10015

72. Cytosine aminohydrolase (rxn00717_c), EC 3.5.4.1
   Cytosine + H2O + H+ -> NH3 + Uracil  (cytosol)
   Genes: vnl:D3H41_20420

73. ODCase (rxn38244_c), EC 4.1.1.23
   H+ + Orotidylic acid -> CO2 + UMP  (cytosol)
   Genes: vsa:VSAL_I2225

Genes: pbq:C3V37_07720, vsa:VSAL_I0538, gct:GC56T3_0826, vbr:A6E01_12370, aaxa:NCTC10138_00612, vvy:VV1962, cyl:AA637_07780, vna:PN96_01100, xne:XNC1_p0063, van:VAA_01644, glp:Glo7428_3943, bih:BIP78_1623, vta:A1990, vqi:CCZ37_09435, vex:VEA_000783, vch:VC2562, vsc:VSVS12_01926, chy:CHY_0560, myv:G155_14230, pto:PTO0734, hlr:HALLA_16110, hru:Halru_2144, vni:VIBNI_A3125, vsp:VS_2741, haxi:HAALTHF_04080n, vta:A2644, vpa:VP0471, ial:IALB_0134, vvy:VV1261, scd:Spica_1543, vch:VC0756, vfl:AL536_13665, vni:VIBNI_A2053, vni:VIBNI_A2054, pri:PRIO_2645, vna:PN96_12465, vtu:IX91_12210, vtu:IX91_17340, vsh:BSZ05_01055, apv:Apar_0977, vsh:BSZ05_09745, vna:PN96_23080, vpa:VP1151, vsc:VSVS12_02640, hhm:BN341_18130, vsh:BSZ05_02845, vcc:FAZ90_09820, vfl:AL536_08030, vnl:D3H41_20420, pds:CAY62_09030, dpm:FNV33_07795, ppw:PputW619_0542, fpf:DCC35_06370, vsh:BSZ05_10015, vnl:D3H41_12405, vsa:VSAL_I2225, vco:VC0395_A0207, vmi:AL543_19355